LOC106322986 targets
Brassica oleracea, PlantRegMap

Product: uncharacterized LOC106322986
Method: promoter motif matches that lie in conserved elements or pass the FunTFBS conservation filter

Targets with a functional binding site (FunTFBS) (40):
LOC106293649, LOC106294655, LOC106294657, LOC106296514, LOC106298553, LOC106299393, LOC106300169, LOC106300373, LOC106300578, LOC106300687, LOC106302128, LOC106304089, LOC106305785, LOC106305931, LOC106306999, LOC106309193, LOC106313131, LOC106316019, LOC106316433, LOC106316742, LOC106318451, LOC106318652, LOC106318653, LOC106319591, LOC106325848,
LOC106328911, LOC106331336, LOC106331498, LOC106331556, LOC106332464, LOC106332904, LOC106333796, LOC106334372, LOC106335407, LOC106335426, LOC106341896, LOC106341899, LOC106342645, LOC106344643, TRNAR-CCU

Targets with a motif in a conserved element (136):
LOC106292667, LOC106292994, LOC106293881, LOC106295174, LOC106295774, LOC106296154, LOC106297658, LOC106298058, LOC106298315, LOC106299142, LOC106299147, LOC106299561, LOC106300179, LOC106300205, LOC106300641, LOC106300671, LOC106300672, LOC106300674, LOC106301161, LOC106301310, LOC106301394, LOC106301787, LOC106302124, LOC106302234, LOC106302737,
LOC106303735, LOC106303838, LOC106303850, LOC106304085, LOC106304166, LOC106304619, LOC106304699, LOC106304978, LOC106305366, LOC106305415, LOC106305782, LOC106305996, LOC106306095, LOC106306588, LOC106307639, LOC106308137, LOC106309135, LOC106309354, LOC106310530, LOC106310790, LOC106311012, LOC106311020, LOC106311604, LOC106311607, LOC106311731,
LOC106311819, LOC106312396, LOC106312617, LOC106312625, LOC106312768, LOC106312889, LOC106313087, LOC106313142, LOC106313255, LOC106313392, LOC106313772, LOC106314624, LOC106314715, LOC106315488, LOC106315571, LOC106315603, LOC106316670, LOC106317176, LOC106317430, LOC106318017, LOC106318027, LOC106318029, LOC106318563, LOC106319036, LOC106319092,
LOC106319142, LOC106319151, LOC106319765, LOC106322694, LOC106322751, LOC106322863, LOC106322981, LOC106323460, LOC106323505, LOC106324809, LOC106324854, LOC106324889, LOC106325511, LOC106326235, LOC106326893, LOC106327334, LOC106327673, LOC106327750, LOC106327858, LOC106327975, LOC106328466, LOC106328739, LOC106328867, LOC106329331, LOC106329394,
LOC106329552, LOC106330714, LOC106331436, LOC106332843, LOC106332941, LOC106334806, LOC106335025, LOC106335307, LOC106335857, LOC106336109, LOC106336110, LOC106336228, LOC106336327, LOC106336545, LOC106336649, LOC106336846, LOC106337152, LOC106337368, LOC106337906, LOC106338149, LOC106339755, LOC106340088, LOC106340427, LOC106340603, LOC106341369,
LOC106342298, LOC106342799, LOC106342854, LOC106342855, LOC106343147, LOC106343563, LOC106344030, LOC106344263, orf108b, orf115d, rpl16
